# Carbohydrate metabolism > nucleotide sugar biosynthesis > nucleotide rhamnose biosynthesis > dTDP-rhamnose synthase (NRS-ER)

Organism: Tarenaya hassleriana
Source: MapMan bin assignment (PLAZA 5.0)

Genes assigned to this bin (3):
- THA.LOC104809430
- THA.LOC104823569
- THA.LOC104812303

Identifier: 3.13.6.2
Parent bin: Carbohydrate metabolism > nucleotide sugar biosynthesis > nucleotide rhamnose biosynthesis
